Osmoregulated periplasmic glucan (OPG) biosynthesis in Tenebrionibacter intestinalis

Class: Glycan metabolism. Proteins placed by automatic annotation (unreviewed entries).

Other members. Genes: mdoG (JJB97_13630, A0A8K0V3C8), mdoH (JJB97_13635, A0A8K0V3E0), mdoC (JJB97_13625, A0A8K0V5V7)
